# Glyoxylate and dicarboxylate metabolism - Bartonella alsatica
KEGG pathway bals00630
Organism: Bartonella alsatica (Prokaryotes > Bacteria > Alphaproteobacteria > Bartonella)
Derived from the reference map by orthology, which does not show that the pathway is active here.
Class: Metabolism > Carbohydrate metabolism

Glyoxylate cycle (module M00012, partly present)
1) Acetyl-CoA + Oxaloacetate <=> Citrate. Citrate + CoA <=> Acetyl-CoA + H2O + Oxaloacetate (R00351, EC 2.3.3.1). Catalysed by citrate synthase: gltA (HWV54_00230).
2) Citrate <=> cis-Aconitate. Citrate <=> cis-Aconitate + H2O (R01325, EC 4.2.1.3). Catalysed by aconitate hydratase: acnA (HWV54_04475).
3) cis-Aconitate <=> Isocitrate. Isocitrate <=> cis-Aconitate + H2O (R01900, EC 4.2.1.3). Catalysed by aconitate hydratase: acnA.
4) Isocitrate => Glyoxylate. Reaction R00479. No gene is listed for this step.
5) Acetyl-CoA + Glyoxylate => (S)-Malate. Reaction R00472 or R00473 then R10612. No gene is listed for this step.
6) (S)-Malate <=> Oxaloacetate. (S)-Malate + NAD+ <=> Oxaloacetate + NADH + H+ (R00342, EC 1.1.1.37). Catalysed by malate dehydrogenase: mdh (HWV54_03890).

Further reactions
  Glycine => L-Serine. 5,10-Methylenetetrahydrofolate + Glycine + H2O <=> Tetrahydrofolate + L-Serine (R00945, EC 2.1.2.1). Catalysed by glycine hydroxymethyltransferase: HWV54_00005.
  Glycine => Ammonia. Glycine + Tetrahydrofolate + NAD+ <=> 5,10-Methylenetetrahydrofolate + Ammonia + CO2 + NADH + H+ (R01221, EC 1.4.1.27). Catalysed by glycine cleavage system P protein (glycine dehydrogenase): gcvP (HWV54_02090); dihydrolipoyl dehydrogenase: HWV54_03865, lpdA (HWV54_06330); glycine cleavage system T protein (aminomethyltransferase): gcvT (HWV54_02100); glycine cleavage system H protein: gcvH (HWV54_02095).
  L-Glutamate => L-Glutamine. ATP + L-Glutamate + Ammonia <=> ADP + Orthophosphate + L-Glutamine (R00253, EC 6.3.1.2). Catalysed by glutamine synthetase: glnA (HWV54_00860), HWV54_05400.
  Acetate => Acetyl-CoA. ATP + Acetate + CoA <=> AMP + Diphosphate + Acetyl-CoA (R00235, EC 6.2.1.1). Catalysed by acetyl-CoA synthetase: acs (HWV54_03380).

Modules complete in this genome
  Glycine cleavage system (M00621)
